A KEGG organism pathway
Organism: Luteibacter flocculans (Prokaryotes > Bacteria > other Gammaproteobacteria > Luteibacter)
Derived from the reference map by orthology, which does not show that the pathway is active here.

Reaction sequence 1
(1) L-Glutamate => L-Glutamyl-tRNA(Glu). tRNA(Glu) + L-Glutamate + ATP <=> L-Glutamyl-tRNA(Glu) + Diphosphate + AMP (R05578, EC 6.1.1.17). Catalysed by glutamyl-tRNA synthetase: gltX (IM816_06775).
(2) L-Glutamyl-tRNA(Glu) => (S)-4-Amino-5-oxopentanoate. L-Glutamyl-tRNA(Glu) + NADPH + H+ <=> (S)-4-Amino-5-oxopentanoate + tRNA(Glu) + NADP+ (R04109, EC 1.2.1.70). Catalysed by glutamyl-tRNA reductase: IM816_03685.
(3) (S)-4-Amino-5-oxopentanoate => 5-Aminolevulinate. 5-Aminolevulinate <=> (S)-4-Amino-5-oxopentanoate (R02272, EC 5.4.3.8). Catalysed by glutamate-1-semialdehyde 2,1-aminomutase: hemL (IM816_15870).
(4) 5-Aminolevulinate => Porphobilinogen. 2 5-Aminolevulinate <=> Porphobilinogen + 2 H2O (R00036, EC 4.2.1.24). Catalysed by porphobilinogen synthase: hemB (IM816_17015).
(5) Porphobilinogen => Hydroxymethylbilane. 4 Porphobilinogen + H2O <=> Hydroxymethylbilane + 4 Ammonia (R00084, EC 2.5.1.61). Catalysed by hydroxymethylbilane synthase: hemC (IM816_00330).
(6) Hydroxymethylbilane => Uroporphyrinogen III. Hydroxymethylbilane <=> Uroporphyrinogen III + H2O (R03165, EC 4.2.1.75). Catalysed by uroporphyrinogen-III synthase: IM816_16285.
(7) Uroporphyrinogen III => Coproporphyrinogen III. Uroporphyrinogen III <=> Coproporphyrinogen III + 4 CO2 (R03197, EC 4.1.1.37). Catalysed by uroporphyrinogen decarboxylase: IM816_04580.
(8) Coproporphyrinogen III => Protoporphyrinogen IX. Coproporphyrinogen III + Oxygen <=> Protoporphyrinogen IX + 2 CO2 + 2 H2O (R03220, EC 1.3.3.3). Catalysed by coproporphyrinogen III oxidase: hemF (IM816_17390). Alternatively: Coproporphyrinogen III + 2 S-Adenosyl-L-methionine <=> Protoporphyrinogen IX + 2 CO2 + 2 L-Methionine + 2 5'-Deoxyadenosine (R06895, EC 1.3.98.3). Catalysed by oxygen-independent coproporphyrinogen III oxidase: hemN (IM816_08675).
(9) Protoporphyrinogen IX => Protoporphyrin. Protoporphyrinogen IX + 3 Acceptor <=> Protoporphyrin + 3 Reduced acceptor (R12605, EC 1.3.99.-). Catalysed by protoporphyrinogen IX oxidase: IM816_04960.
(10) Protoporphyrin => Heme. Protoporphyrin + Fe2+ <=> Heme + 2 H+ (R00310, EC 4.98.1.1). Catalysed by protoporphyrin/coproporphyrin ferrochelatase: IM816_01915.

Reaction sequence 2
(1) Cob(II)yrinate a,c diamide => Adenosyl cobyrinate a,c diamide. 2 ATP + 2 Cob(II)yrinate a,c diamide + [Reduced NADPH---hemoprotein reductase] <=> 2 Triphosphate + 2 Adenosyl cobyrinate a,c diamide + [Oxidized NADPH---hemoprotein reductase] (R12184, EC 2.5.1.17). Catalysed by cob(I)alamin adenosyltransferase: IM816_15180; cob(I)alamin adenosyltransferase: cobO (IM816_01515).
(2) Adenosyl cobyrinate a,c diamide => Adenosyl cobyrinate hexaamide. Adenosyl cobyrinate a,c diamide + 4 L-Glutamine + 4 ATP + 4 H2O <=> Adenosyl cobyrinate hexaamide + 4 L-Glutamate + 4 Orthophosphate + 4 ADP (R05225, EC 6.3.5.10). Catalysed by adenosylcobyric acid synthase: IM816_01535.
(3) Adenosyl cobyrinate hexaamide => Adenosyl cobinamide. ATP + Adenosyl cobyrinate hexaamide + (R)-1-Aminopropan-2-ol <=> ADP + Orthophosphate + Adenosyl cobinamide (R07302, EC 6.3.1.10). Catalysed by cobalamin biosynthesis protein CobC: IM816_01530; adenosylcobinamide-phosphate synthase: IM816_01525.
(4) Adenosyl cobinamide => Adenosyl cobinamide phosphate. Adenosyl cobinamide + ATP <=> Adenosyl cobinamide phosphate + ADP (R05221, EC 2.7.1.156). Catalysed by adenosylcobinamide kinase / adenosylcobinamide-phosphate guanylyltransferase: cobU (IM816_01540). Alternatively: Adenosyl cobinamide + GTP <=> Adenosyl cobinamide phosphate + GDP (R06558, EC 2.7.1.156). Catalysed by adenosylcobinamide kinase / adenosylcobinamide-phosphate guanylyltransferase: cobU.
Alternative to steps 3-4: Adenosyl cobyrinate hexaamide => Adenosyl cobinamide phosphate. Adenosyl cobyrinate hexaamide + D-1-Aminopropan-2-ol O-phosphate + ATP <=> Adenosyl cobinamide phosphate + ADP + Orthophosphate (R06529, EC 6.3.1.10). Catalysed by cobalamin biosynthesis protein CobC: IM816_01530; adenosylcobinamide-phosphate synthase: IM816_01525.
(5) Adenosyl cobinamide phosphate => Adenosine-GDP-cobinamide. Adenosyl cobinamide phosphate + GTP <=> Adenosine-GDP-cobinamide + Diphosphate (R05222, EC 2.7.7.62). Catalysed by adenosylcobinamide kinase / adenosylcobinamide-phosphate guanylyltransferase: cobU.
(6) New starting compound: Dimethylbenzimidazole => N1-(5-Phospho-alpha-D-ribosyl)-5,6-dimethylbenzimidazole. Nicotinate D-ribonucleotide + Dimethylbenzimidazole <=> Nicotinate + N1-(5-Phospho-alpha-D-ribosyl)-5,6-dimethylbenzimidazole + H+ (R04148, EC 2.4.2.21). Catalysed by nicotinate-nucleotide--dimethylbenzimidazole phosphoribosyltransferase: cobT (IM816_01545).
(7) N1-(5-Phospho-alpha-D-ribosyl)-5,6-dimethylbenzimidazole => alpha-Ribazole. N1-(5-Phospho-alpha-D-ribosyl)-5,6-dimethylbenzimidazole + H2O <=> alpha-Ribazole + Orthophosphate (R04594, EC 3.1.3.73). Catalysed by alpha-ribazole phosphatase: IM816_01550.
(8) Adenosine-GDP-cobinamide + alpha-Ribazole => Cobamide coenzyme. Cobamide coenzyme + GMP <=> Adenosine-GDP-cobinamide + alpha-Ribazole (R05223, EC 2.7.8.26). Catalysed by adenosylcobinamide-GDP ribazoletransferase: IM816_01555.

Further reactions
Uroporphyrinogen III => Precorrin 2. 2 S-Adenosyl-L-methionine + Uroporphyrinogen III <=> 2 S-Adenosyl-L-homocysteine + Precorrin 2 (R03194, EC 2.1.1.107). Catalysed by uroporphyrin-III C-methyltransferase: IM816_16280.
Cobyrinate => Cob(II)yrinate a,c diamide. Cobyrinate + 2 L-Glutamine + 2 ATP + 2 H2O <=> Cob(II)yrinate a,c diamide + 2 L-Glutamate + 2 ADP + 2 Orthophosphate (R05815, EC 6.3.5.11). Catalysed by cobyrinic acid a,c-diamide synthase: IM816_01520.
Hydrogenobyrinate => Hydrogenobyrinate a,c diamide. Hydrogenobyrinate + 2 L-Glutamine + 2 ATP + 2 H2O <=> Hydrogenobyrinate a,c diamide + 2 Orthophosphate + 2 L-Glutamate + 2 ADP (R05224, EC 6.3.5.9). Catalysed by cobyrinic acid a,c-diamide synthase: IM816_01520.
Coproporphyrin III => Fe-coproporphyrin III. Fe-coproporphyrin III + 2 H+ <=> Coproporphyrin III + Fe2+ (R11329, EC 4.99.1.9). Catalysed by protoporphyrin/coproporphyrin ferrochelatase: IM816_01915.
Cob(I)yrinate a,c diamide => Adenosyl cobyrinate a,c diamide. Cob(I)yrinate a,c diamide + ATP <=> Adenosyl cobyrinate a,c diamide + Triphosphate (R05220, EC 2.5.1.17). Catalysed by cob(I)alamin adenosyltransferase: IM816_15180; cob(I)alamin adenosyltransferase: cobO.
Uroporphyrinogen I => Coproporphyrinogen I. Uroporphyrinogen I <=> Coproporphyrinogen I + 4 CO2 (R04972, EC 4.1.1.37). Catalysed by uroporphyrinogen decarboxylase: IM816_04580.
Fe2+ => Fe3+. Oxygen + 4 Fe2+ + 4 H+ <=> 4 Fe3+ + 2 H2O (R00078, EC 1.16.3.1). Catalysed by bacterioferritin: IM816_15955, bfr (IM816_17540).
Heme => Heme O. Heme + H2O + trans,trans-Farnesyl diphosphate <=> Heme O + Diphosphate (R07411, EC 2.5.1.141). Catalysed by heme o synthase: IM816_01905.
Heme O => Heme A. Heme O + H2O + 2 Acceptor <=> Heme A + 2 Reduced acceptor (R07412, EC 1.17.99.9). Catalysed by heme a synthase: IM816_01900.
Cob(I)alamin => Cobamide coenzyme. ATP + Cob(I)alamin <=> Triphosphate + Cobamide coenzyme (R01492, EC 2.5.1.17). Catalysed by cob(I)alamin adenosyltransferase: IM816_15180; cob(I)alamin adenosyltransferase: cobO.
Cobinamide => Adenosyl cobinamide. ATP + Cobinamide <=> Triphosphate + Adenosyl cobinamide (R07268, EC 2.5.1.17). Catalysed by cob(I)alamin adenosyltransferase: IM816_15180; cob(I)alamin adenosyltransferase: cobO.

This pathway is Porphyrin metabolism - Luteibacter flocculans.
KEGG pathway lfl00860
Class: Metabolism > Metabolism of cofactors and vitamins

Modules complete in this genome
Heme biosynthesis, plants and bacteria, glutamate => heme (M00121)
Cobalamin biosynthesis, cobyrinate a,c-diamide => cobalamin (M00122)
